Organism: Homo sapiens

Components:
- SSBP1 (Single-stranded DNA-binding protein, mitochondrial, UniProt Q04837)
- CLEC1B (C-type lectin domain family 1 member B, UniProt Q9P126)

hu.MAP: huMAP3_05330.1
Evidence: machine learning method evidence used in automatic assertion (ECO:0008004)

Complex: Predicted complex CLEC1B-SSBP1
Complex Portal accession: CPX-22820